# Fatty acid degradation - Sphingobium sp. TKS
KEGG pathway spht00071
Organism: Sphingobium sp. TKS (Prokaryotes > Bacteria > Alphaproteobacteria > Sphingobium)
Derived from the reference map by orthology, which does not show that the pathway is active here.
Class: Metabolism > Lipid metabolism

beta-Oxidation (module M00087, complete in this genome)
Step 1: Palmitoyl-CoA => trans-Hexadec-2-enoyl-CoA. Palmitoyl-CoA + FAD <=> trans-Hexadec-2-enoyl-CoA + FADH2 (R01279, EC 1.3.8.7, 1.3.8.8). Catalysed by acyl-CoA dehydrogenase: K426_12235, K426_16235, K426_18720, K426_23119, K426_23324, K426_23964, K426_24089, K426_25044, K426_29255; long-chain-acyl-CoA dehydrogenase: K426_23899.
Step 2: trans-Hexadec-2-enoyl-CoA <=> (S)-3-Hydroxyhexadecanoyl-CoA. (S)-3-Hydroxyhexadecanoyl-CoA <=> trans-Hexadec-2-enoyl-CoA + H2O (R04738, EC 4.2.1.17). Catalysed by enoyl-CoA hydratase: K426_14135; 3-hydroxyacyl-CoA dehydrogenase / enoyl-CoA hydratase / 3-hydroxybutyryl-CoA epimerase: K426_14165, K426_23904.
Step 3: (S)-3-Hydroxyhexadecanoyl-CoA <=> 3-Oxopalmitoyl-CoA. (S)-3-Hydroxyhexadecanoyl-CoA + NAD+ <=> 3-Oxopalmitoyl-CoA + NADH + H+ (R04737, EC 1.1.1.35). Catalysed by 3-hydroxyacyl-CoA dehydrogenase / enoyl-CoA hydratase / 3-hydroxybutyryl-CoA epimerase: K426_14165, K426_23904; 3-hydroxyacyl-CoA dehydrogenase: K426_00820, K426_12215, K426_23104, K426_25019.
Step 4: 3-Oxopalmitoyl-CoA <=> Tetradecanoyl-CoA + Acetyl-CoA. Tetradecanoyl-CoA + Acetyl-CoA <=> CoA + 3-Oxopalmitoyl-CoA (R03991, EC 2.3.1.16). Catalysed by acetyl-CoA acyltransferase: K426_12265, K426_25009.
Step 5: Tetradecanoyl-CoA => trans-Tetradec-2-enoyl-CoA. Tetradecanoyl-CoA + FAD <=> trans-Tetradec-2-enoyl-CoA + FADH2 (R03990, EC 1.3.8.7, 1.3.8.8). Catalysed by acyl-CoA dehydrogenase: K426_12235, K426_16235, K426_18720, K426_23119, K426_23324, K426_23964, K426_24089, K426_25044, K426_29255; long-chain-acyl-CoA dehydrogenase: K426_23899.
Step 6: trans-Tetradec-2-enoyl-CoA <=> (S)-3-Hydroxytetradecanoyl-CoA. (S)-3-Hydroxytetradecanoyl-CoA <=> trans-Tetradec-2-enoyl-CoA + H2O (R04740, EC 4.2.1.17). Catalysed by enoyl-CoA hydratase: K426_14135; 3-hydroxyacyl-CoA dehydrogenase / enoyl-CoA hydratase / 3-hydroxybutyryl-CoA epimerase: K426_14165, K426_23904.
Step 7: (S)-3-Hydroxytetradecanoyl-CoA <=> 3-Oxotetradecanoyl-CoA. (S)-3-Hydroxytetradecanoyl-CoA + NAD+ <=> 3-Oxotetradecanoyl-CoA + NADH (R04739, EC 1.1.1.35). Catalysed by 3-hydroxyacyl-CoA dehydrogenase / enoyl-CoA hydratase / 3-hydroxybutyryl-CoA epimerase: K426_14165, K426_23904; 3-hydroxyacyl-CoA dehydrogenase: K426_00820, K426_12215, K426_23104, K426_25019.
Step 8: 3-Oxotetradecanoyl-CoA <=> Lauroyl-CoA + Acetyl-CoA. Lauroyl-CoA + Acetyl-CoA <=> CoA + 3-Oxotetradecanoyl-CoA (R03858, EC 2.3.1.16). Catalysed by acetyl-CoA acyltransferase: K426_12265, K426_25009.
Step 9: Lauroyl-CoA => 2-trans-Dodecenoyl-CoA. Lauroyl-CoA + FAD <=> 2-trans-Dodecenoyl-CoA + FADH2 (R03857, EC 1.3.8.7, 1.3.8.8). Catalysed by acyl-CoA dehydrogenase: K426_12235, K426_16235, K426_18720, K426_23119, K426_23324, K426_23964, K426_24089, K426_25044, K426_29255; long-chain-acyl-CoA dehydrogenase: K426_23899.
Step 10: 2-trans-Dodecenoyl-CoA <=> (S)-3-Hydroxydodecanoyl-CoA. (S)-3-Hydroxydodecanoyl-CoA <=> 2-trans-Dodecenoyl-CoA + H2O (R04170, EC 4.2.1.17). Catalysed by enoyl-CoA hydratase: K426_14135; 3-hydroxyacyl-CoA dehydrogenase / enoyl-CoA hydratase / 3-hydroxybutyryl-CoA epimerase: K426_14165, K426_23904.
Step 11: (S)-3-Hydroxydodecanoyl-CoA <=> 3-Oxododecanoyl-CoA. (S)-3-Hydroxydodecanoyl-CoA + NAD+ <=> 3-Oxododecanoyl-CoA + NADH + H+ (R04741, EC 1.1.1.35). Catalysed by 3-hydroxyacyl-CoA dehydrogenase / enoyl-CoA hydratase / 3-hydroxybutyryl-CoA epimerase: K426_14165, K426_23904; 3-hydroxyacyl-CoA dehydrogenase: K426_00820, K426_12215, K426_23104, K426_25019.
Step 12: 3-Oxododecanoyl-CoA <=> Decanoyl-CoA + Acetyl-CoA. Decanoyl-CoA + Acetyl-CoA <=> CoA + 3-Oxododecanoyl-CoA (R04742, EC 2.3.1.16). Catalysed by acetyl-CoA acyltransferase: K426_12265, K426_25009.
Step 13: Decanoyl-CoA => trans-Dec-2-enoyl-CoA. Decanoyl-CoA + FAD <=> trans-Dec-2-enoyl-CoA + FADH2 (R04754, EC 1.3.8.7, 1.3.8.8). Catalysed by acyl-CoA dehydrogenase: K426_12235, K426_16235, K426_18720, K426_23119, K426_23324, K426_23964, K426_24089, K426_25044, K426_29255; long-chain-acyl-CoA dehydrogenase: K426_23899.
Step 14: trans-Dec-2-enoyl-CoA <=> (S)-Hydroxydecanoyl-CoA. (S)-Hydroxydecanoyl-CoA <=> trans-Dec-2-enoyl-CoA + H2O (R04744, EC 4.2.1.17). Catalysed by enoyl-CoA hydratase: K426_14135; 3-hydroxyacyl-CoA dehydrogenase / enoyl-CoA hydratase / 3-hydroxybutyryl-CoA epimerase: K426_14165, K426_23904.
Step 15: (S)-Hydroxydecanoyl-CoA <=> 3-Oxodecanoyl-CoA. (S)-Hydroxydecanoyl-CoA + NAD+ <=> 3-Oxodecanoyl-CoA + NADH + H+ (R04743, EC 1.1.1.35). Catalysed by 3-hydroxyacyl-CoA dehydrogenase: K426_00820, K426_12215, K426_23104, K426_25019.
Step 16: 3-Oxodecanoyl-CoA <=> Octanoyl-CoA + Acetyl-CoA. Octanoyl-CoA + Acetyl-CoA <=> CoA + 3-Oxodecanoyl-CoA (R03778, EC 2.3.1.16). Catalysed by acetyl-CoA acyltransferase: K426_12265, K426_25009.
Step 17: Octanoyl-CoA => trans-Oct-2-enoyl-CoA. Octanoyl-CoA + FAD <=> trans-Oct-2-enoyl-CoA + FADH2 (R03777, EC 1.3.8.7, 1.3.8.8). Catalysed by acyl-CoA dehydrogenase: K426_12235, K426_16235, K426_18720, K426_23119, K426_23324, K426_23964, K426_24089, K426_25044, K426_29255; long-chain-acyl-CoA dehydrogenase: K426_23899.
Step 18: trans-Oct-2-enoyl-CoA <=> (S)-3-Hydroxyoctanoyl-CoA. (S)-3-Hydroxyoctanoyl-CoA <=> trans-Oct-2-enoyl-CoA + H2O (R04746, EC 4.2.1.17). Catalysed by enoyl-CoA hydratase: K426_14135; 3-hydroxyacyl-CoA dehydrogenase / enoyl-CoA hydratase / 3-hydroxybutyryl-CoA epimerase: K426_14165, K426_23904.
Step 19: (S)-3-Hydroxyoctanoyl-CoA <=> 3-Oxooctanoyl-CoA. (S)-3-Hydroxyoctanoyl-CoA + NAD+ <=> 3-Oxooctanoyl-CoA + NADH + H+ (R04745, EC 1.1.1.35). Catalysed by 3-hydroxyacyl-CoA dehydrogenase / enoyl-CoA hydratase / 3-hydroxybutyryl-CoA epimerase: K426_14165, K426_23904; 3-hydroxyacyl-CoA dehydrogenase: K426_00820, K426_12215, K426_23104, K426_25019.
Step 20: 3-Oxooctanoyl-CoA <=> Hexanoyl-CoA + Acetyl-CoA. Hexanoyl-CoA + Acetyl-CoA <=> CoA + 3-Oxooctanoyl-CoA (R04747, EC 2.3.1.16). Catalysed by acetyl-CoA acyltransferase: K426_12265, K426_25009.
Step 21: Hexanoyl-CoA => trans-Hex-2-enoyl-CoA. Hexanoyl-CoA + FAD <=> trans-Hex-2-enoyl-CoA + FADH2 (R04751, EC 1.3.8.7, 1.3.8.8). Catalysed by acyl-CoA dehydrogenase: K426_12235, K426_16235, K426_18720, K426_23119, K426_23324, K426_23964, K426_24089, K426_25044, K426_29255; long-chain-acyl-CoA dehydrogenase: K426_23899.
Step 22: trans-Hex-2-enoyl-CoA <=> (S)-Hydroxyhexanoyl-CoA. (S)-Hydroxyhexanoyl-CoA <=> trans-Hex-2-enoyl-CoA + H2O (R04749, EC 4.2.1.17). Catalysed by enoyl-CoA hydratase: K426_14135; 3-hydroxyacyl-CoA dehydrogenase / enoyl-CoA hydratase / 3-hydroxybutyryl-CoA epimerase: K426_14165, K426_23904.
Step 23: (S)-Hydroxyhexanoyl-CoA <=> 3-Oxohexanoyl-CoA. (S)-Hydroxyhexanoyl-CoA + NAD+ <=> 3-Oxohexanoyl-CoA + NADH + H+ (R04748, EC 1.1.1.35). Catalysed by 3-hydroxyacyl-CoA dehydrogenase / enoyl-CoA hydratase / 3-hydroxybutyryl-CoA epimerase: K426_14165, K426_23904; 3-hydroxyacyl-CoA dehydrogenase: K426_00820, K426_12215, K426_23104, K426_25019.
Step 24: 3-Oxohexanoyl-CoA <=> Butanoyl-CoA + Acetyl-CoA. Acetyl-CoA + Butanoyl-CoA <=> CoA + 3-Oxohexanoyl-CoA (R01177, EC 2.3.1.16, 2.3.1.9). Catalysed by acetyl-CoA C-acetyltransferase: K426_00810, K426_03390, K426_08965, K426_10315, K426_13230, K426_13815, K426_14160, K426_16170, K426_22604, K426_23004, K426_23099, K426_23459, K426_23554, K426_23909, K426_28095, K426_28415, K426_12265, K426_25009.
Step 25: Butanoyl-CoA => Crotonoyl-CoA. Butanoyl-CoA + FAD <=> FADH2 + Crotonoyl-CoA (R01175, EC 1.3.8.7). Catalysed by acyl-CoA dehydrogenase: K426_12235, K426_16235, K426_18720, K426_23119, K426_23324, K426_23964, K426_24089, K426_25044, K426_29255.
Step 26: Crotonoyl-CoA <=> (S)-3-Hydroxybutanoyl-CoA. (S)-3-Hydroxybutanoyl-CoA <=> Crotonoyl-CoA + H2O (R03026, EC 4.2.1.17). Catalysed by enoyl-CoA hydratase: K426_14135; 3-hydroxyacyl-CoA dehydrogenase / enoyl-CoA hydratase / 3-hydroxybutyryl-CoA epimerase: K426_14165, K426_23904.
Step 27: (S)-3-Hydroxybutanoyl-CoA <=> Acetoacetyl-CoA. (S)-3-Hydroxybutanoyl-CoA + NAD+ <=> Acetoacetyl-CoA + NADH + H+ (R01975, EC 1.1.1.35). Catalysed by 3-hydroxyacyl-CoA dehydrogenase / enoyl-CoA hydratase / 3-hydroxybutyryl-CoA epimerase: K426_14165, K426_23904; 3-hydroxyacyl-CoA dehydrogenase: K426_00820, K426_12215, K426_23104, K426_25019.
Step 28: Acetoacetyl-CoA <=> Acetyl-CoA. 2 Acetyl-CoA <=> CoA + Acetoacetyl-CoA (R00238, EC 2.3.1.16, 2.3.1.9). Catalysed by acetyl-CoA C-acetyltransferase: K426_00810, K426_03390, K426_08965, K426_10315, K426_13230, K426_13815, K426_14160, K426_16170, K426_22604, K426_23004, K426_23099, K426_23459, K426_23554, K426_23909, K426_28095, K426_28415, K426_12265, K426_25009.

Further reactions
* Hexadecanoic acid <=> Palmitoyl-CoA. ATP + Hexadecanoic acid + CoA <=> AMP + Palmitoyl-CoA + Diphosphate (R01280, EC 6.2.1.3). Catalysed by long-chain-fatty-acid---CoA ligase: K426_00870, K426_07625, K426_12225, K426_16095, K426_16225, K426_17035, K426_17125, K426_23409.
* (S)-3-Hydroxybutanoyl-CoA <=> (R)-3-Hydroxybutanoyl-CoA (R03276, EC 5.1.2.3). Catalysed by 3-hydroxyacyl-CoA dehydrogenase / enoyl-CoA hydratase / 3-hydroxybutyryl-CoA epimerase: K426_14165, K426_23904.
* Acyl-carrier protein + Long-chain fatty acid <=> Long-chain acyl-[acyl-carrier protein]. ATP + Long-chain fatty acid + Acyl-carrier protein <=> AMP + Diphosphate + Long-chain acyl-[acyl-carrier protein] (R01406, EC 6.2.1.20). Catalysed by acyl-[acyl-carrier-protein]-phospholipid O-acyltransferase / long-chain-fatty-acid--[acyl-carrier-protein] ligase: K426_21384.
* Primary alcohol <=> Aldehyde. Primary alcohol + NAD+ <=> Aldehyde + NADH + H+ (R00623, EC 1.1.1.1). Catalysed by S-(hydroxymethyl)glutathione dehydrogenase / alcohol dehydrogenase: K426_15800, K426_16040, K426_23349; alcohol dehydrogenase, propanol-preferring: K426_08925, K426_09920, K426_19170, K426_26810, K426_27325.
* Aldehyde <=> Fatty acid. Aldehyde + NAD+ + H2O <=> Fatty acid + NADH + H+ (R00631, EC 1.2.1.3). Catalysed by aldehyde dehydrogenase (NAD+): K426_13765, K426_14660, K426_23379, K426_23394, K426_23529, K426_23619, K426_24309.
* Oxidized rubredoxin => Reduced rubredoxin. 2 Reduced rubredoxin + NAD+ + H+ <=> 2 Oxidized rubredoxin + NADH (R02000, EC 1.18.1.1, 1.18.1.3). Catalysed by 3-phenylpropionate/trans-cinnamate dioxygenase ferredoxin reductase component: K426_08890, K426_22114; rubredoxin---NAD+ reductase: K426_24049.

Modules complete in this genome
* beta-Oxidation, acyl-CoA synthesis (M00086)
* beta-Oxidation (M00087)
